Organism: Simplicispira metamorpha. Proteins placed by automatic annotation (unreviewed entries).

Sub-pathway: phosphatidylglycerol from CDP-diacylglycerol
Step 2 of 2: phosphatidylglycerophosphatase (EC 3.1.3.27). Genes: EV674_101119 (A0A4R2NGM4)
  a 1,2-diacyl-sn-glycero-3-phospho-(1'-sn-glycero-3'-phosphate) + H2O = a 1,2-diacyl-sn-glycero-3-phospho-(1'-sn-glycerol) + phosphate [RHEA:33751]

Pathway: phosphatidylglycerol biosynthesis (phospholipid metabolism) in Simplicispira metamorpha.
